# Arginine and proline metabolism - Coxiella mudrowiae
KEGG pathway cey00330
Organism: Coxiella mudrowiae (Prokaryotes > Bacteria > other Gammaproteobacteria > Coxiella)
The steps and any description are KEGG's general ones. This genome's genes are matched to them by orthology.
Class: Metabolism > Amino acid metabolism

Proline degradation, proline => glutamate (module M00970, complete in this genome)
1. L-Proline => (S)-1-Pyrroline-5-carboxylate. L-Proline + Quinone <=> (S)-1-Pyrroline-5-carboxylate + Hydroquinone (R01253, EC 1.5.5.2). Catalysed by RHH-type transcriptional regulator, proline utilization regulon repressor / proline dehydrogenase / delta 1-pyrroline-5-carboxylate dehydrogenase: putA (CleRT_04340), putA (CleRT_05780).
2. (S)-1-Pyrroline-5-carboxylate <=> L-Glutamate 5-semialdehyde. L-Glutamate 5-semialdehyde <=> (S)-1-Pyrroline-5-carboxylate + H2O (R03314). Non-enzymatic.
3. L-Glutamate 5-semialdehyde => L-Glutamate. L-Glutamate 5-semialdehyde + NADP+ + H2O <=> L-Glutamate + NADPH + H+ (R13148, EC 1.2.1.88). Catalysed by RHH-type transcriptional regulator, proline utilization regulon repressor / proline dehydrogenase / delta 1-pyrroline-5-carboxylate dehydrogenase: putA.

Further reactions
* (S)-1-Pyrroline-5-carboxylate <=> L-Proline. L-Proline + NADP+ <=> (S)-1-Pyrroline-5-carboxylate + NADPH + H+ (R01251, EC 1.5.1.2). Catalysed by pyrroline-5-carboxylate reductase: proC (CleRT_15890).
* (S)-1-Pyrroline-5-carboxylate <=> L-Proline. L-Proline + NAD+ <=> (S)-1-Pyrroline-5-carboxylate + NADH + H+ (R01248, EC 1.5.1.2). Catalysed by pyrroline-5-carboxylate reductase: proC.
* L-Ornithine => Putrescine. L-Ornithine <=> Putrescine + CO2 (R00670, EC 4.1.1.17). Catalysed by ornithine decarboxylase: CleRT_04820, CleRT_06260.
* N1-(3-Aminopropyl)agmatine => Urea + Spermidine. N1-(3-Aminopropyl)agmatine + H2O <=> Spermidine + Urea (R10347, EC 3.5.3.24). Catalysed by N1-aminopropylagmatine ureohydrolase: CleRT_04840, CleRT_06280.
* L-Glutamate 5-semialdehyde => L-Glutamate. L-Glutamate 5-semialdehyde + NAD+ + H2O <=> L-Glutamate + NADH + H+ (R00245, EC 1.2.1.88). Catalysed by RHH-type transcriptional regulator, proline utilization regulon repressor / proline dehydrogenase / delta 1-pyrroline-5-carboxylate dehydrogenase: putA.
* (S)-1-Pyrroline-5-carboxylate => L-Glutamate. (S)-1-Pyrroline-5-carboxylate + NAD+ + 2 H2O <=> L-Glutamate + NADH + H+ (R00707, EC 1.2.1.88). Catalysed by RHH-type transcriptional regulator, proline utilization regulon repressor / proline dehydrogenase / delta 1-pyrroline-5-carboxylate dehydrogenase: putA.
* L-1-Pyrroline-3-hydroxy-5-carboxylate => Hydroxyproline. Hydroxyproline + NAD+ <=> L-1-Pyrroline-3-hydroxy-5-carboxylate + NADH + H+ (R03291, EC 1.5.1.2). Catalysed by pyrroline-5-carboxylate reductase: proC.
* L-1-Pyrroline-3-hydroxy-5-carboxylate => Hydroxyproline. Hydroxyproline + NADP+ <=> L-1-Pyrroline-3-hydroxy-5-carboxylate + NADPH + H+ (R03293, EC 1.5.1.2). Catalysed by pyrroline-5-carboxylate reductase: proC.
* L-4-Hydroxyglutamate semialdehyde => L-erythro-4-Hydroxyglutamate. L-erythro-4-Hydroxyglutamate + NADH + H+ <=> L-4-Hydroxyglutamate semialdehyde + NAD+ + H2O (R05051, EC 1.2.1.88). Catalysed by RHH-type transcriptional regulator, proline utilization regulon repressor / proline dehydrogenase / delta 1-pyrroline-5-carboxylate dehydrogenase: putA.
* L-erythro-4-Hydroxyglutamate => (4R)-4-Hydroxy-2-oxoglutarate. L-erythro-4-Hydroxyglutamate + 2-Oxoglutarate <=> (4R)-4-Hydroxy-2-oxoglutarate + L-Glutamate (R05052, EC 2.6.1.1). Catalysed by aspartate aminotransferase: aspC (CleRT_07390).
* L-1-Pyrroline-3-hydroxy-5-carboxylate => L-erythro-4-Hydroxyglutamate. L-1-Pyrroline-3-hydroxy-5-carboxylate + NAD+ + 2 H2O <=> L-erythro-4-Hydroxyglutamate + NADH + H+ (R04444, EC 1.2.1.88). Catalysed by RHH-type transcriptional regulator, proline utilization regulon repressor / proline dehydrogenase / delta 1-pyrroline-5-carboxylate dehydrogenase: putA.
* L-1-Pyrroline-3-hydroxy-5-carboxylate => L-erythro-4-Hydroxyglutamate. L-1-Pyrroline-3-hydroxy-5-carboxylate + NADP+ + 2 H2O <=> L-erythro-4-Hydroxyglutamate + NADPH + H+ (R04445, EC 1.2.1.88). Catalysed by RHH-type transcriptional regulator, proline utilization regulon repressor / proline dehydrogenase / delta 1-pyrroline-5-carboxylate dehydrogenase: putA.
* L-Ornithine <=> L-Proline. L-Ornithine <=> L-Proline + Ammonia (R00671, EC 4.3.1.12). Catalysed by ornithine cyclodeaminase: arcB (CleRT_01960).

Modules complete in this genome
* Proline degradation, proline => glutamate (M00970)
